germacrene biosynthesis

Organism: Zea mays CML247
Source: MaizeGDB_E2P2_CML247 E2P2 pathway table (computationally predicted pathway/genome database)

Steps:
1. (2E,6E)-farnesyl diphosphate => (E,E)-germacrene B + diphosphate (EC 4.2.3.71; RXN-8553)
   enzyme: (E,E)-germacrene B synthase, encoded by Zm00023ab091950, Zm00023ab092180
2. (2E,6E)-farnesyl diphosphate => germacrene C + diphosphate (EC 4.2.3.60; RXN-8561)
   no enzyme is linked to this step in the database
3. (2E,6E)-farnesyl diphosphate => (-)-germacrene D + diphosphate (EC 4.2.3.75; RXN-8562)
   no enzyme is linked to this step in the database
4. (2E,6E)-farnesyl diphosphate => (+)-germacrene D + diphosphate (EC 4.2.3.77; RXN-8939)
   enzyme: (+)-germacrene D synthase, encoded by Zm00023ab091950, Zm00023ab092180
5. (2E,6E)-farnesyl diphosphate => (+)-(R)-germacrene-A + diphosphate (EC 4.2.3.23; RXN-11527)
   no enzyme is linked to this step in the database

Genes (2): Zm00023ab091950, Zm00023ab092180

Identifier: PWY-5733
Synonyms: germacrene pathway
Pathway class: Sesquiterpenoid Biosynthesis
Linked pathways: germacrene A -> costunolide biosynthesis I; (2E,6E)-farnesyl diphosphate -> trans, trans-farnesyl diphosphate biosynthesis
Expected taxonomic range: Magnoliopsida
Expected taxonomic range: Magnoliopsida
References: PMID 14756770, 16839518, 9701594, 12127586, 9482865, 12031443

Summary (from the reference record of this pathway):
Germacrenes are the bitter sesquiterpene olefins produced by a number of plants as compounds that possess antifeedant, antimicrobial and insecticidal properties and they are also insect pheromones. There are 4 known types of germacrenes, germacrene A, (E,E)-germacrene B, germacrene C, (-)-germacrene D, which are unstable due to their susceptibility to proton-induced cyclization towards α-selinen and β-selinene [PMID 9701594]. Most of these compounds can exist as enantiomers. germacrene A is postulated to be an intermediate bound to sesquiterpene cyclase in biosynthesis of patchoulol, aristolochene, capsidiol and vetispiradiene. (-)-germacrene D role in insect response studies shows that, the insect neurons targetting this compound, is highly selective for it amongst a host of similar compounds and conveys the significance of compounds as biological signals to the insects. Germacrene synthases, the specific sesquiterpene synthase that cyclizes (2E,6E)-farnesyl diphosphate into germacrenes have been isolated from a number of plants including, Solidago canadensis [PMID 12127586], Solanum lycopersicum [PMID 9482865], Lactuca sativa [PMID 12031443] and others. The enantiomeric-specific synthases produce different enantiomeric products [PMID 16839518]. The biosynthesis of these compounds involves stereoselective oxidizing enzymes that might be useful as catalysts in organic syntheses [PMID 9701594]. Active site modification and mutagenesis studies show that subtle changes in the active site residues are necessary for carrying out the synthesis of enantiomeric germacrenes [PMID 12127586].
